Pyruvate oxidation in Globicatella sanguinis UMB0514

Genome GCF_002847845.2 (Bacilli); 4 of 10 orthologous groups present.

- AcoB, Pyruvate/2-oxoglutarate/acetoin dehydrogenase complex, dehydrogenase (E1) component, beta subunit (COG0022; EC 1.2.4.1): CYJ72_RS10955 (WP_066125238.1, 325 aa)
  N(6)-[(R)-lipoyl]-L-lysyl-[protein] + pyruvate + H(+) = N(6)-[(R)-S(8)-acetyldihydrolipoyl]-L-lysyl-[protein] + CO2
- AceF, Pyruvate/2-oxoglutarate dehydrogenase complex, dihydrolipoamide acyltransferase (E2) component (COG0508; EC 2.3.1.12): CYJ72_RS10960 (WP_284629839.1, 539 aa)
  N(6)-[(R)-dihydrolipoyl]-L-lysyl-[protein] + acetyl-CoA = N(6)-[(R)-S(8)-acetyldihydrolipoyl]-L-lysyl-[protein] + CoA
- AcoA, TPP-dependent pyruvate or acetoin dehydrogenase subunit alpha (COG1071; EC 1.2.4.1): CYJ72_RS10950 (WP_071409280.1, 369 aa)
  N(6)-[(R)-lipoyl]-L-lysyl-[protein] + pyruvate + H(+) = N(6)-[(R)-S(8)-acetyldihydrolipoyl]-L-lysyl-[protein] + CO2
- PflD, Pyruvate-formate lyase (COG1882; EC 2.3.1.54): CYJ72_RS09225 (WP_066125983.1, 756 aa)
  formate + acetyl-CoA = pyruvate + CoA
Not found in this genome: PorA (COG0674), PorB (COG1013), PorG (COG1014), PorD (COG1144), AceE (COG2609), PDC1 (COG3961)
